Protein biosynthesis > ribosome biogenesis > small ribosomal subunit (SSU) > SSU processome > pre-40S ribosomal subunit nuclear assembly > UtpA module > assembly factor (UTP4/PCN)
Trifolium pratense, MapMan bin assignment (PLAZA 5.0)

Identifier: 17.1.3.2.1.2.1
Parent bin: Protein biosynthesis > ribosome biogenesis > small ribosomal subunit (SSU) > SSU processome > pre-40S ribosomal subunit nuclear assembly > UtpA module

Genes assigned to this bin (2):
- TPR.G12983
- TPR.G32238
